UDP-alpha-D-glucuronate biosynthesis in Nesterenkonia sandarakina

Class: Nucleotide-sugar biosynthesis. Proteins placed by automatic annotation (unreviewed entries).

Sub-pathway: UDP-alpha-D-glucuronate from UDP-alpha-D-glucose
Step 1 of 1: UDP-glucose 6-dehydrogenase (EC 1.1.1.22). Genes: AVL63_03580 (A0A0W8IGB7)
  UDP-alpha-D-glucose + 2 NAD(+) + H2O = UDP-alpha-D-glucuronate + 2 NADH + 3 H(+) [RHEA:23596]
